MapMan bin: Protein modification > lipidation > glycophosphatidylinositol (GPI) anchor addition > GPI pre-assembly > GPI N-acetylglucosamine transferase complex
Species: Tarenaya hassleriana
Database: MapMan bin assignment (PLAZA 5.0)
Identifier: 18.3.4.1.1
Parent bin: Protein modification > lipidation > glycophosphatidylinositol (GPI) anchor addition > GPI pre-assembly
Child terms with annotated genes: Protein modification > lipidation > glycophosphatidylinositol (GPI) anchor addition > GPI pre-assembly > GPI N-acetylglucosamine transferase complex > component PIG-A (1); Protein modification > lipidation > glycophosphatidylinositol (GPI) anchor addition > GPI pre-assembly > GPI N-acetylglucosamine transferase complex > component PIG-C (1); Protein modification > lipidation > glycophosphatidylinositol (GPI) anchor addition > GPI pre-assembly > GPI N-acetylglucosamine transferase complex > component PIG-H (1); Protein modification > lipidation > glycophosphatidylinositol (GPI) anchor addition > GPI pre-assembly > GPI N-acetylglucosamine transferase complex > component PIG-Q (1)

Protein modification > lipidation > glycophosphatidylinositol (GPI) anchor addition > GPI pre-assembly > GPI N-acetylglucosamine transferase complex > component PIG-A (1):
- THA.LOC104799510

Protein modification > lipidation > glycophosphatidylinositol (GPI) anchor addition > GPI pre-assembly > GPI N-acetylglucosamine transferase complex > component PIG-C (1):
- THA.LOC104798565

Protein modification > lipidation > glycophosphatidylinositol (GPI) anchor addition > GPI pre-assembly > GPI N-acetylglucosamine transferase complex > component PIG-H (1):
THA.LOC104819716

Protein modification > lipidation > glycophosphatidylinositol (GPI) anchor addition > GPI pre-assembly > GPI N-acetylglucosamine transferase complex > component PIG-Q (1):
THA.LOC104824423
